# Ubiquinone and other terpenoid-quinone biosynthesis - Lynx rufus (bobcat)
KEGG pathway lruf00130
Organism: Lynx rufus (bobcat) (Eukaryotes > Animals > Mammals > Carnivora)
Projected from a reference pathway through KEGG orthologs, so not all of it need apply to this organism.
Class: Metabolism > Metabolism of cofactors and vitamins

Ubiquinone biosynthesis, eukaryotes, 4-hydroxybenzoate + polyprenyl-PP => ubiquinone (module M00128, complete in this genome)
Step 1: 4-Hydroxybenzoate + all-trans-Polyprenyl diphosphate => 4-Hydroxy-3-polyprenylbenzoate. all-trans-Polyprenyl diphosphate + 4-Hydroxybenzoate <=> 4-Hydroxy-3-polyprenylbenzoate + Diphosphate (R05000, EC 2.5.1.39). Catalysed by 4-hydroxybenzoate polyprenyltransferase: COQ2 (124520121).
Step 2: 4-Hydroxy-3-polyprenylbenzoate => 3,4-Dihydroxy-5-polyprenylbenzoate. 4-Hydroxy-3-polyprenylbenzoate + 2 Reduced [2Fe-2S] ferredoxin + Oxygen + 2 H+ <=> 3,4-Dihydroxy-5-polyprenylbenzoate + 2 Oxidized [2Fe-2S] ferredoxin + H2O (R08770, EC 1.14.15.45). Catalysed by 4-hydroxy-3-polyprenylbenzoate 5-hydroxylase / 2-methoxy-6-polyprenylphenol 4-hydroxylase: COQ6 (124512045).
Step 3: 3,4-Dihydroxy-5-polyprenylbenzoate => 3-Methoxy-4-hydroxy-5-polyprenylbenzoate. 3,4-Dihydroxy-5-polyprenylbenzoate + S-Adenosyl-L-methionine <=> 3-Methoxy-4-hydroxy-5-polyprenylbenzoate + S-Adenosyl-L-homocysteine (R08771, EC 2.1.1.114). Catalysed by polyprenyldihydroxybenzoate methyltransferase / 3-demethylubiquinol 3-O-methyltransferase: COQ3 (124529031).
Step 4: 3-Methoxy-4-hydroxy-5-polyprenylbenzoate => 2-Polyprenyl-6-methoxyphenol. 3-Methoxy-4-hydroxy-5-polyprenylbenzoate <=> 2-Polyprenyl-6-methoxyphenol + CO2 (R08772, EC 4.1.1.130). Catalysed by 4-hydroxy-3-methoxy-5-polyprenylbenzoate decarboxylase: COQ4 (124504716).
Step 5: 2-Polyprenyl-6-methoxyphenol => 2-Methoxy-6-all-trans-polyprenyl-1,4-benzoquinol. 2-Polyprenyl-6-methoxyphenol + 2 Reduced [2Fe-2S] ferredoxin + Oxygen + 2 H+ <=> 2-Methoxy-6-all-trans-polyprenyl-1,4-benzoquinol + 2 Oxidized [2Fe-2S] ferredoxin + H2O (R13426, EC 1.14.15.46). Catalysed by 4-hydroxy-3-polyprenylbenzoate 5-hydroxylase / 2-methoxy-6-polyprenylphenol 4-hydroxylase: COQ6.
Step 6: 2-Methoxy-6-all-trans-polyprenyl-1,4-benzoquinol => 5-Methoxy-2-methyl-3-(all-trans-polyprenyl)benzene-1,4-diol. S-Adenosyl-L-methionine + 2-Methoxy-6-all-trans-polyprenyl-1,4-benzoquinol <=> S-Adenosyl-L-homocysteine + 5-Methoxy-2-methyl-3-(all-trans-polyprenyl)benzene-1,4-diol (R09737, EC 2.1.1.201). Catalysed by 2-methoxy-6-polyprenyl-1,4-benzoquinol methylase: COQ5 (124518386).
Step 7: 5-Methoxy-2-methyl-3-(all-trans-polyprenyl)benzene-1,4-diol <=> 2-Polyprenyl-3-methyl-6-methoxy-1,4-benzoquinone. Reaction R13456. No gene is listed for this step.
Step 8: 2-Polyprenyl-3-methyl-6-methoxy-1,4-benzoquinone => 2-Polyprenyl-3-methyl-5-hydroxy-6-methoxy-1,4-benzoquinone. 2-Polyprenyl-3-methyl-6-methoxy-1,4-benzoquinone + NADH + Oxygen <=> 2-Polyprenyl-3-methyl-5-hydroxy-6-methoxy-1,4-benzoquinone + NAD+ + H2O (R13408, EC 1.14.13.253). Catalysed by 3-demethoxyubiquinone 3-hydroxylase (NADH): COQ7 (124517941).
Step 9: 2-Polyprenyl-3-methyl-5-hydroxy-6-methoxy-1,4-benzoquinone <=> Ubiquinone. 2-Polyprenyl-3-methyl-5-hydroxy-6-methoxy-1,4-benzoquinone + S-Adenosyl-L-methionine <=> Ubiquinone + S-Adenosyl-L-homocysteine (R08781, EC 2.1.1.64). Catalysed by polyprenyldihydroxybenzoate methyltransferase / 3-demethylubiquinol 3-O-methyltransferase: COQ3.

Further reactions
5-Methoxy-2-methyl-3-(all-trans-polyprenyl)benzene-1,4-diol => 3-Demethylubiquinol. 5-Methoxy-2-methyl-3-(all-trans-polyprenyl)benzene-1,4-diol + Reduced acceptor + Oxygen <=> 3-Demethylubiquinol + Acceptor + H2O (R12067, EC 1.14.99.60). Catalysed by 3-demethoxyubiquinol 3-hydroxylase: COQ7.
Phylloquinol => Vitamin K1 epoxide. Gla protein + Vitamin K1 epoxide + H2O <=> Gla protein precursor + Phylloquinol + CO2 + Oxygen (R05144, EC 4.1.1.90). Catalysed by vitamin K-dependent gamma-carboxylase: GGCX (124503019).
Phylloquinone => Phylloquinol. Phylloquinone + NADH + H+ <=> Phylloquinol + NAD+ (R03816, EC 1.6.5.2). Catalysed by NAD(P)H dehydrogenase (quinone): NQO1 (124511446).
Links 2-Polyprenyl-3-methyl-6-methoxy-1,4-benzoquinone and 2-Polyprenyl-3-methyl-5-hydroxy-6-methoxy-1,4-benzoquinone. 2-Polyprenyl-3-methyl-6-methoxy-1,4-benzoquinone + Reduced acceptor + Oxygen <=> 2-Polyprenyl-3-methyl-5-hydroxy-6-methoxy-1,4-benzoquinone + Acceptor + H2O (R08775, EC 1.14.13.-). Catalysed by 3-demethoxyubiquinol 3-hydroxylase: COQ7.
Menaquinol => 2,3-Epoxymenaquinone. 2,3-Epoxymenaquinone + Gla protein + H2O <=> Menaquinol + Gla protein precursor + CO2 + Oxygen (R09991, EC 4.1.1.90). Catalysed by vitamin K-dependent gamma-carboxylase: GGCX.
Menaquinone => Menaquinol. Menaquinone + H+ + NADH <=> Menaquinol + NAD+ (R02964, EC 1.6.5.2). Catalysed by NAD(P)H dehydrogenase (quinone): NQO1.
L-Tyrosine => 3-(4-Hydroxyphenyl)pyruvate. L-Tyrosine + 2-Oxoglutarate <=> 3-(4-Hydroxyphenyl)pyruvate + L-Glutamate (R00734, EC 2.6.1.5). Catalysed by tyrosine aminotransferase: TAT (124511945).
3-(4-Hydroxyphenyl)pyruvate => Homogentisate. 3-(4-Hydroxyphenyl)pyruvate + Oxygen <=> Homogentisate + CO2 (R02521, EC 1.13.11.27). Catalysed by 4-hydroxyphenylpyruvate dioxygenase: HPD (124518408).
2-Hexaprenyl-3-methyl-5-hydroxy-6-methoxy-1,4-benzoquinone => Ubiquinone. 2-Hexaprenyl-3-methyl-5-hydroxy-6-methoxy-1,4-benzoquinone + S-Adenosyl-L-methionine <=> Ubiquinone-6 + S-Adenosyl-L-homocysteine (R02175, EC 2.1.1.64). Catalysed by polyprenyldihydroxybenzoate methyltransferase / 3-demethylubiquinol 3-O-methyltransferase: COQ3.
S-Adenosyl-L-methionine + 3-Demethylubiquinone-9 <=> S-Adenosyl-L-homocysteine + Ubiquinone-9 (R07235, EC 2.1.1.64). Catalysed by polyprenyldihydroxybenzoate methyltransferase / 3-demethylubiquinol 3-O-methyltransferase: COQ3.
2-Polyprenyl-6-methoxyphenol + Oxygen <=> 2-Polyprenyl-6-methoxy-1,4-benzoquinone + H2O (R08773, EC 1.14.13.-). Catalysed by 4-hydroxy-3-polyprenylbenzoate 5-hydroxylase / 2-methoxy-6-polyprenylphenol 4-hydroxylase: COQ6.
2-Polyprenyl-6-methoxy-1,4-benzoquinone + S-Adenosyl-L-methionine <=> 2-Polyprenyl-3-methyl-6-methoxy-1,4-benzoquinone + S-Adenosyl-L-homocysteine (R08774). Catalysed by 2-methoxy-6-polyprenyl-1,4-benzoquinol methylase: COQ5.

Modules complete in this genome
Ubiquinone biosynthesis, eukaryotes, 4-hydroxybenzoate + polyprenyl-PP => ubiquinone (M00128)
